Pseudomonas nicosulfuronedens S14 (Dengtongchu/Genome-metabolic-model): TCA cycle
Organism: Pseudomonas nicosulfuronedens
3 reactions and 8 genes.
The model file names no subsystems; reactions are grouped by the subsystem or pathway that their identifiers have in BiGG, VMH, KEGG or MetaCyc, so a group may be only a fragment of its pathway.

- ATP + Bicarbonate + Pyruvate → ADP + H+ + Oxaloacetate + Phosphate in the cytosol. Pyruvate carboxylase (EC 6.4.1.1), encoded by NODE_11_length_128411_cov_42_584063_11 or NODE_11_length_128411_cov_42_584063_12 or NODE_13_length_110899_cov_43_607735_76 or (NODE_2_length_738414_cov_42_341736_625 and NODE_2_length_738414_cov_42_341736_626).
- Dihydrolipoamide + Nicotinamide adenine dinucleotide → H+ + Lipoamide + Nicotinamide adenine dinucleotide - reduced in the cytosol. Pyruvate dehydrogenase (dihydrolipoamide dehydrogenase) reversible (EC 1.8.1.4), encoded by NODE_4_length_586607_cov_42_502454_347 or NODE_5_length_437881_cov_41_577754_220.
- 2-Oxoglutarate + H+ + Lipoamide ⇌ CO2 + S Succinyldihydrolipoamide in the cytosol. Oxoglutarate dehydrogenase (lipoamide) (EC 1.2.4.2), encoded by NODE_4_length_586607_cov_42_502454_349.